Ribosome 30S subunit in Saccharolobus solfataricus P2

Genome GCF_000007005.1 (Crenarchaeota); 15 of 21 orthologous groups present.

- RpsB, Ribosomal protein S2 (COG0052): SSO_RS00335 (WP_009988874.1, 231 aa)
- RpsC, Ribosomal protein S3 (COG0092): SSO_RS03565 (WP_009991275.1, 229 aa)
- RpsD, Ribosomal protein S4 or related protein (COG0522): SSO_RS00370 (WP_009988885.1, 181 aa)
- RpsE, Ribosomal protein S5 (COG0098): SSO_RS03495 (WP_014511594.1, 214 aa)
- RpsG, Ribosomal protein S7 (COG0049): SSO_RS01095 (WP_009990466.1, 193 aa)
- RpsH, Ribosomal protein S8 (COG0096): SSO_RS03520 (WP_009991261.1, 133 aa)
- RpsI, Ribosomal protein S9 (COG0103): SSO_RS00345 (WP_009988877.1, 137 aa)
- RpsJ, Ribosomal protein S10 (COG0051): SSO_RS01085 (WP_009990464.1, 102 aa)
- RpsK, Ribosomal protein S11 (COG0100): SSO_RS00365 (WP_009988884.1, 132 aa)
- RpsL, Ribosomal protein S12 (COG0048): SSO_RS01105 (WP_014511510.1, 147 aa)
- RpsM, Ribosomal protein S13 (COG0099): SSO_RS00375 (WP_009988886.1, 165 aa)
- RpsN, Ribosomal protein S14 (COG0199): SSO_RS03525 (WP_009991264.1, 54 aa)
- RpsO, Ribosomal protein S15P/S13E (COG0184): SSO_RS02050 (WP_009988775.1, 152 aa)
- RpsQ, Ribosomal protein S17 (COG0186): SSO_RS03550 (WP_009991272.1, 114 aa)
- RpsS, Ribosomal protein S19 (COG0185): SSO_RS03575 (WP_009991278.1, 140 aa)
Not found in this genome: RpsA (COG0539), RpsF (COG0360), RpsP (COG0228), RpsR (COG0238), RpsT (COG0268), RpsU (COG0828)
